Pathway: Ribosome - Paucibacter sediminis
KEGG pathway pais03010
Organism: Paucibacter sediminis (Prokaryotes > Bacteria > Betaproteobacteria > Roseateles)
Projected from a reference pathway through KEGG orthologs, so not all of it need apply to this organism.
Only part of this genome's gene assignments is listed here.
Class: Genetic Information Processing > Translation

[Genes]
  rplA (PFX98_10175): large subunit ribosomal protein L1 [K02863]
  rplJ (PFX98_10180): large subunit ribosomal protein L10 [K02864]
  rplK (PFX98_10170): large subunit ribosomal protein L11 [K02867]
  rplM (PFX98_12615): 50S ribosomal protein L13 [K02871]
  rplN (PFX98_10290): large subunit ribosomal protein L14 [K02874]
  rplO (PFX98_10335): large subunit ribosomal protein L15 [K02876]
  rplP (PFX98_10270): large subunit ribosomal protein L16 [K02878]
  rplQ (PFX98_10375): large subunit ribosomal protein L17 [K02879]
  rplR (PFX98_10320): large subunit ribosomal protein L18 [K02881]
  rplB (PFX98_10250): large subunit ribosomal protein L2 [K02886]
  rplT (PFX98_23915): large subunit ribosomal protein L20 [K02887]
  rplU (PFX98_12985): large subunit ribosomal protein L21 [K02888]
  rplV (PFX98_10260): large subunit ribosomal protein L22 [K02890]
  rplW (PFX98_10245): large subunit ribosomal protein L23 [K02892]
  rplX (PFX98_10295): large subunit ribosomal protein L24 [K02895]
  rpmA (PFX98_12990): large subunit ribosomal protein L27 [K02899]
  rpmB (PFX98_18170): large subunit ribosomal protein L28 [K02902]
  rpmC (PFX98_10275): large subunit ribosomal protein L29 [K02904]
  rplC (PFX98_10235): large subunit ribosomal protein L3 [K02906]
  rpmD (PFX98_10330): large subunit ribosomal protein L30 [K02907]
  rpmF (PFX98_13735): large subunit ribosomal protein L32 [K02911]
  rpmG (PFX98_18165): large subunit ribosomal protein L33 [K02913]
  rpmH (PFX98_06840): large subunit ribosomal protein L34 [K02914]
  rpmI (PFX98_23920): large subunit ribosomal protein L35 [K02916]
  rpmJ (PFX98_10350): large subunit ribosomal protein L36 [K02919]
  rplE (PFX98_10300): large subunit ribosomal protein L5 [K02931]
  rplL (PFX98_10185): large subunit ribosomal protein L7/L12 [K02935]
  rplI (PFX98_23400): large subunit ribosomal protein L9 [K02939]
  rpsA (PFX98_17765): small subunit ribosomal protein S1 [K02945]
  rpsK (PFX98_10360): small subunit ribosomal protein S11 [K02948]
  rpsL (PFX98_10210): small subunit ribosomal protein S12 [K02950]
  rpsM (PFX98_10355): small subunit ribosomal protein S13 [K02952]
  rpsN (PFX98_10305): small subunit ribosomal protein S14 [K02954]
  rpsO (PFX98_10935): small subunit ribosomal protein S15 [K02956]
  rpsO (PFX98_20200): small subunit ribosomal protein S15 [K02956]
  rpsP (PFX98_16810): small subunit ribosomal protein S16 [K02959]
  rpsQ (PFX98_10280): small subunit ribosomal protein S17 [K02961]
  rpsR (PFX98_23405): small subunit ribosomal protein S18 [K02963]
  rpsS (PFX98_10255): small subunit ribosomal protein S19 [K02965]
  rpsB (PFX98_23510): small subunit ribosomal protein S2 [K02967]
  rpsT (PFX98_16745): small subunit ribosomal protein S20 [K02968]
  rpsU (PFX98_20330): small subunit ribosomal protein S21 [K02970]
  rpsC (PFX98_10265): small subunit ribosomal protein S3 [K02982]
  rpsD (PFX98_10365): small subunit ribosomal protein S4 [K02986]
  rpsE (PFX98_10325): small subunit ribosomal protein S5 [K02988]
  rpsF (PFX98_23415): small subunit ribosomal protein S6 [K02990]
  rpsG (PFX98_10215): small subunit ribosomal protein S7 [K02992]
  rpsH (PFX98_10310): small subunit ribosomal protein S8 [K02994]
  rpsI (PFX98_12620): small subunit ribosomal protein S9 [K02996]
